Myo-inositol biosynthesis in Plasmodium chabaudi chabaudi

Class: Polyol metabolism. Proteins placed by automatic annotation (unreviewed entries).

Sub-pathway: myo-inositol from D-glucose 6-phosphate
Step 1 of 2: inositol-3-phosphate synthase (EC 5.5.1.4). Genes: PCHAS_1111000 (A0A4V0K8S1)
  D-glucose 6-phosphate = 1D-myo-inositol 3-phosphate [RHEA:10716]
